A KEGG organism pathway
Organism: Bizionia sp. M204 (Prokaryotes > Bacteria > Bacteroidota > Bizionia)
Genes are placed on KEGG's reference pathway by orthology. The organism may not use every step.

Reaction sequence 1:
1) Glycine + Lipoylprotein <=> [Protein]-S8-aminomethyldihydrolipoyllysine + CO2 (R03425, EC 1.4.4.2). Catalysed by glycine cleavage system P protein (glycine dehydrogenase): gcvP (GMA17_09645).
2) [Protein]-S8-aminomethyldihydrolipoyllysine + Tetrahydrofolate <=> Dihydrolipoylprotein + 5,10-Methylenetetrahydrofolate + Ammonia (R04125, EC 2.1.2.10). Catalysed by glycine cleavage system T protein (aminomethyltransferase): gcvT (GMA17_03830).
3) Dihydrolipoylprotein => Lipoylprotein. Dihydrolipoylprotein + NAD+ <=> Lipoylprotein + NADH + H+ (R03815, EC 1.8.1.4). Catalysed by dihydrolipoyl dehydrogenase: lpdA (GMA17_03425), lpdA (GMA17_05550).
4) From the substrate of step 2: Glycine + Tetrahydrofolate => Ammonia + 5,10-Methylenetetrahydrofolate. Glycine + Tetrahydrofolate + NAD+ <=> 5,10-Methylenetetrahydrofolate + Ammonia + CO2 + NADH + H+ (R01221, EC 1.4.1.27). Catalysed by glycine cleavage system P protein (glycine dehydrogenase): gcvP; dihydrolipoyl dehydrogenase: lpdA; glycine cleavage system T protein (aminomethyltransferase): gcvT; glycine cleavage system H protein: gcvH (GMA17_14950).

Reaction sequence 2 (genes listed for only part of it):
1) L-Aspartate => 4-Phospho-L-aspartate. ATP + L-Aspartate <=> ADP + 4-Phospho-L-aspartate (R00480, EC 2.7.2.4). Catalysed by aspartate kinase: GMA17_14205; bifunctional aspartokinase / homoserine dehydrogenase 1: thrA (GMA17_00170).
2) 4-Phospho-L-aspartate => L-Aspartate 4-semialdehyde. L-Aspartate 4-semialdehyde + Orthophosphate + NADP+ <=> 4-Phospho-L-aspartate + NADPH + H+ (R02291, EC 1.2.1.11). Catalysed by aspartate-semialdehyde dehydrogenase: GMA17_13340.
3) L-Aspartate 4-semialdehyde <=> L-Homoserine. L-Homoserine + NAD+ <=> L-Aspartate 4-semialdehyde + NADH + H+ (R01773, EC 1.1.1.3). Catalysed by bifunctional aspartokinase / homoserine dehydrogenase 1: thrA. Alternatively: L-Homoserine + NADP+ <=> L-Aspartate 4-semialdehyde + NADPH + H+ (R01775, EC 1.1.1.3). Catalysed by bifunctional aspartokinase / homoserine dehydrogenase 1: thrA.
4) L-Homoserine => O-Phospho-L-homoserine. Reaction R01771. No gene is listed for this step.
5) O-Phospho-L-homoserine => L-Threonine. Reaction R01466. No gene is listed for this step.

Reaction sequence 3 (genes listed for only part of it):
1) 3-Phospho-D-glycerate <=> 3-Phosphonooxypyruvate. 3-Phospho-D-glycerate + NAD+ <=> 3-Phosphonooxypyruvate + NADH + H+ (R01513, EC 1.1.1.95). Catalysed by D-3-phosphoglycerate dehydrogenase / 2-oxoglutarate reductase: GMA17_04195, GMA17_14230.
2) 3-Phosphonooxypyruvate <=> O-Phospho-L-serine. O-Phospho-L-serine + 2-Oxoglutarate <=> 3-Phosphonooxypyruvate + L-Glutamate (R04173, EC 2.6.1.52). Catalysed by phosphoserine aminotransferase: serC (GMA17_04200).
3) O-Phospho-L-serine => L-Serine. Reaction R00582. No gene is listed for this step.

Further reactions:
- Glycine <=> L-Serine. 5,10-Methylenetetrahydrofolate + Glycine + H2O <=> Tetrahydrofolate + L-Serine (R00945, EC 2.1.2.1). Catalysed by glycine hydroxymethyltransferase: GMA17_02610.
- L-Serine => Pyruvate. L-Serine <=> Pyruvate + Ammonia (R00220, EC 4.3.1.17, 4.3.1.19). Catalysed by L-serine dehydratase: GMA17_05405; threonine dehydratase: ilvA (GMA17_10895).
- L-Serine + L-Homocysteine => L-Cystathionine. L-Serine + L-Homocysteine <=> L-Cystathionine + H2O (R01290, EC 4.2.1.22). Catalysed by cystathionine beta-synthase: GMA17_05165, GMA17_08840.
- L-Threonine <=> Glycine. L-Threonine <=> Glycine + Acetaldehyde (R00751, EC 4.1.2.48). Catalysed by threonine aldolase: GMA17_05180.
- Glycine <=> L-2-Amino-3-oxobutanoic acid. Acetyl-CoA + Glycine <=> CoA + L-2-Amino-3-oxobutanoic acid (R00371, EC 2.3.1.29). Catalysed by glycine C-acetyltransferase: GMA17_05160, kbl (GMA17_13490).
- Glycine <=> L-Allothreonine. L-Allothreonine <=> Glycine + Acetaldehyde (R06171, EC 4.1.2.48). Catalysed by threonine aldolase: GMA17_05180.
- L-Threonine => 2-Oxobutanoate. L-Threonine <=> 2-Oxobutanoate + Ammonia (R00996, EC 4.3.1.19). Catalysed by threonine dehydratase: ilvA.
- L-Serine => L-Cysteine. L-Serine + Hydrogen sulfide <=> L-Cysteine + H2O (R00891, EC 4.2.1.22). Catalysed by cystathionine beta-synthase: GMA17_05165, GMA17_08840.
- L-Serine => Phosphatidylserine. CDP-diacylglycerol + L-Serine <=> CMP + Phosphatidylserine (R01800, EC 2.7.8.8). Catalysed by CDP-diacylglycerol---serine O-phosphatidyltransferase: GMA17_07940.
- L-Serine => L-Tryptophan. L-Serine + Indoleglycerol phosphate <=> L-Tryptophan + D-Glyceraldehyde 3-phosphate + H2O (R02722, EC 4.2.1.20). Catalysed by tryptophan synthase alpha chain: GMA17_09140; tryptophan synthase beta chain: trpB (GMA17_09135).
- 2-Phospho-D-glycerate <=> 3-Phospho-D-glycerate (R01518, EC 5.4.2.12). Catalysed by 2,3-bisphosphoglycerate-independent phosphoglycerate mutase: GMA17_09880.

Name of this pathway: Glycine, serine and threonine metabolism - Bizionia sp. M204
KEGG pathway bia00260
Class: Metabolism > Amino acid metabolism

Serine is derived from 3-phospho-D-glycerate, an intermediate of glycolysis, and glycine is derived from serine. Threonine is an essential amino acid, which animals cannot synthesize. In bacteria and plants, threonine is derived from aspartate.

Modules complete in this genome:
- Glycine cleavage system (M00621)
